Pathway: Glycosylphosphatidylinositol (GPI)-anchor biosynthesis - Oncorhynchus masou masou (cherry salmon)
KEGG pathway omm00563
Organism: Oncorhynchus masou masou (cherry salmon) (Eukaryotes > Animals > Fishes > other Teleostei)
The steps and any description are KEGG's general ones. This genome's genes are matched to them by orthology.
Class: Metabolism > Glycan biosynthesis and metabolism

[GPI-anchor remodeling (module M00983, complete in this genome)]
1) C22970 => C22971. C22970 + H2O <=> C22971 + Hexadecanoic acid (R13398, EC 3.-.-.-). Catalysed by GPI inositol-deacylase: pgap1 (135519896).
2) C22971 => C22963. Reaction R13399. No gene is listed for this step.
3) C22963 => C22964. C22963 + H2O <=> C22964 + Unsaturated fatty acid (R13394, EC 3.1.1.-). Catalysed by post-GPI attachment to proteins factor 3: pgap3 (135504767).
4) C22964 => C22965. Reaction R13396. No gene is listed for this step.

[GPI-anchor biosynthesis, core oligosaccharide (module M00065, partly present)]
1) 1-Phosphatidyl-D-myo-inositol => (GlcNAc)1 (Ino-P)1. UDP-N-acetyl-D-glucosamine + 1-Phosphatidyl-D-myo-inositol <=> UDP + G00143 (R05916, EC 2.4.1.198). Catalysed by phosphatidylinositol N-acetylglucosaminyltransferase subunit A: piga (135519074), 135547385; phosphatidylinositol N-acetylglucosaminyltransferase subunit H: pigh (135557949); phosphatidylinositol N-acetylglucosaminyltransferase subunit C: pigc (135556352); phosphatidylinositol N-acetylglucosaminyltransferase subunit Q: pigq (135529666); phosphatidylinositol N-acetylglucosaminyltransferase subunit P: pigp (135550778); dolichol phosphate-mannose biosynthesis regulatory protein: dpm2 (135518264), 135544721; phosphatidylinositol N-acetylglucosaminyltransferase subunit Y: 135509116.
2) (GlcNAc)1 (Ino-P)1 => (GlcN)1 (Ino-P)1. G00143 + H2O <=> G00144 + Acetate (R05917, EC 3.5.1.89). Catalysed by N-acetylglucosaminylphosphatidylinositol deacetylase: pigl (135548602).
3) (GlcN)1 (Ino-P)1 => (GlcN)1 (Ino(acyl)-P)1. Reaction R05918. No gene is listed for this step.
4) (GlcN)1 (Ino(acyl)-P)1 => (GlcN)1 (Ino(acyl)-P)1 (Man)1. Dolichyl phosphate D-mannose + G00145 <=> Dolichyl phosphate + G00146 (R05919, EC 2.4.1.-). Catalysed by GPI mannosyltransferase 1 subunit M: pigm (135517370); GPI mannosyltransferase 1 subunit X: pigx (135512865).
5) (GlcN)1 (Ino(acyl)-P)1 (Man)1 <=> (GlcN)1 (Ino(acyl)-P)1 (Man)2. G00146 + Dolichyl phosphate D-mannose <=> G13128 + Dolichyl phosphate (R12350, EC 2.4.1.-). Catalysed by GPI mannosyltransferase 2: pigv (135519951).
6) (GlcN)1 (Ino(acyl)-P)1 (Man)2 <=> (GlcN)1 (Ino(acyl)-P)1 (Man)2 (EtN)1 (P)1. G13128 + Phosphatidylethanolamine <=> G00148 + 1,2-Diacyl-sn-glycerol (R12351, EC 2.7.-.-). Catalysed by GPI ethanolamine phosphate transferase 1: pign (135522749).
7) (GlcN)1 (Ino(acyl)-P)1 (Man)2 (EtN)1 (P)1 => (GlcN)1 (Ino(acyl)-P)1 (Man)3 (EtN)1 (P)1. Dolichyl phosphate D-mannose + G00148 <=> Dolichyl phosphate + G00149 (R05922, EC 2.4.1.-). Catalysed by GPI mannosyltransferase 3: pigb (135549438).
8) (GlcN)1 (Ino(acyl)-P)1 (Man)3 (EtN)1 (P)1 => (GlcN)1 (Ino(acyl)-P)1 (Man)3 (EtN)2 (P)2. Phosphatidylethanolamine + G00149 <=> 1,2-Diacyl-sn-glycerol + G13044 (R08107, EC 2.7.-.-). Catalysed by GPI ethanolamine phosphate transferase 3 subunit O: pigo (135517906).
9) (GlcN)1 (Ino(acyl)-P)1 (Man)3 (EtN)2 (P)2 => (GlcN)1 (Ino(acyl)-P)1 (Man)3 (EtN)3 (P)3. Reaction R12702. No gene is listed for this step.

[Further reactions]
* (GlcN)1 (Ino(acyl)-P)1 (Man)4 (EtN)1 (P)1 + Phosphatidylethanolamine => (GlcN)1 (Ino(acyl)-P)1 (Man)4 (EtN)2 (P)2. Phosphatidylethanolamine + G00140 <=> 1,2-Diacyl-sn-glycerol + G00141 (R05923, EC 2.7.-.-). Catalysed by GPI ethanolamine phosphate transferase 3 subunit O: pigo.
* C22972 => Hexadecanoic acid + C22966. C22972 + H2O <=> C22966 + Hexadecanoic acid (R12687, EC 3.-.-.-). Catalysed by GPI inositol-deacylase: pgap1.
* C22966 => C22967. C22966 + H2O <=> C22967 + Unsaturated fatty acid (R13395, EC 3.1.1.-). Catalysed by post-GPI attachment to proteins factor 3: pgap3.
* (GlcN)1 (Man)3 (EtN)2 (P)2 (protein)1 (Ino-P)1 => (GalNAc)1 (GlcN)1 (Man)3 (EtN)2 (P)2 (protein)1 (Ino-P)1. UDP-N-acetyl-D-galactosamine + G13046 <=> UDP + G13350 (R13390). Catalysed by post-GPI attachment to proteins factor 4: pgap4 (135539443).
* (GalNAc)1 (GlcN)1 (Man)3 (EtN)2 (P)2 (protein)1 (Ino-P)1 => (Gal)1 (GalNAc)1 (GlcN)1 (Man)3 (EtN)2 (P)2 (protein)1 (Ino-P)1. UDP-D-galactose + G13350 <=> UDP + G13351 (R13391, EC 2.4.1.62). Catalysed by ganglioside galactosyltransferase: 135504702, b3galt4 (135527953).

[Other genes on the map]
* gpaa1 (135512833): GPI-anchor transamidase subunit GAA1 [K05289]
* 135534508: GPI-anchor transamidase subunit K [K05290]
* 135528566: GPI-anchor transamidase subunit T [K05292]
* 135542365: GPI-anchor transamidase subunit U [K05293]

[Modules complete in this genome]
* GPI-anchor remodeling (M00983)
